Organism: Triticum aestivum
Source: MapMan bin assignment (PLAZA 5.0)

Genes assigned to this bin (6):
LOC123060364, LOC123068892, LOC123077418, LOC123101943, LOC123110057, LOC123119065

MapMan bin: Cell cycle organisation > cell cycle control > regulation > MuvB/DREAM regulatory complexes > component ALY
Identifier: 13.1.2.1.1
Parent bin: Cell cycle organisation > cell cycle control > regulation > MuvB/DREAM regulatory complexes
